A KEGG organism pathway
Organism: Xylella taiwanensis (Prokaryotes > Bacteria > other Gammaproteobacteria > Xylella)
Genes are placed on KEGG's reference pathway by orthology. The organism may not use every step.

## Reaction sequence 1
1. D-Fructose 6-phosphate <=> D-Mannose 6-phosphate. D-Mannose 6-phosphate <=> D-Fructose 6-phosphate (R00772, EC 5.3.1.8). Catalysed by mannose-1-phosphate guanylyltransferase / mannose-6-phosphate isomerase: cpsB (AB672_01190).
2. D-Mannose 6-phosphate <=> D-Mannose 1-phosphate (R01818, EC 5.4.2.8). Catalysed by phosphomannomutase / phosphoglucomutase: AB672_00665, AB672_01195.
3. D-Mannose 1-phosphate => GDP-mannose. GTP + D-Mannose 1-phosphate <=> Diphosphate + GDP-mannose (R00885, EC 2.7.7.13). Catalysed by mannose-1-phosphate guanylyltransferase / mannose-6-phosphate isomerase: cpsB.

## Reaction sequence 2
1. GDP-mannose => GDP-4-dehydro-6-deoxy-D-mannose. GDP-mannose <=> GDP-4-dehydro-6-deoxy-D-mannose + H2O (R00888, EC 4.2.1.47). Catalysed by GDPmannose 4,6-dehydratase: AB672_08860.
2. GDP-4-dehydro-6-deoxy-D-mannose => GDP-6-deoxy-D-talose. GDP-6-deoxy-D-talose + NAD+ <=> GDP-4-dehydro-6-deoxy-D-mannose + NADH + H+ (R03396, EC 1.1.1.135). Catalysed by GDP-6-deoxy-D-talose 4-dehydrogenase: AB672_08855. Alternatively: GDP-6-deoxy-D-talose + NADP+ <=> GDP-4-dehydro-6-deoxy-D-mannose + NADPH + H+ (R03398, EC 1.1.1.135). Catalysed by GDP-6-deoxy-D-talose 4-dehydrogenase: AB672_08855.

## Further reactions
  D-Fructose => D-Fructose 6-phosphate. ATP + D-Fructose <=> ADP + D-Fructose 6-phosphate (R00760, EC 2.7.1.4). Catalysed by fructokinase: AB672_07650.
  D-Fructose 6-phosphate => D-Fructose 1,6-bisphosphate. ATP + D-Fructose 6-phosphate <=> ADP + D-Fructose 1,6-bisphosphate (R00756, EC 2.7.1.11). Catalysed by ATP-dependent phosphofructokinase / diphosphate-dependent phosphofructokinase: AB672_01280.
  D-Fructose 6-phosphate <=> D-Fructose 1,6-bisphosphate. Diphosphate + D-Fructose 6-phosphate <=> Orthophosphate + D-Fructose 1,6-bisphosphate (R00764, EC 2.7.1.90). Catalysed by ATP-dependent phosphofructokinase / diphosphate-dependent phosphofructokinase: AB672_01280.
  D-Fructose 1,6-bisphosphate <=> D-Glyceraldehyde 3-phosphate. D-Fructose 1,6-bisphosphate <=> Glycerone phosphate + D-Glyceraldehyde 3-phosphate (R01068, EC 4.1.2.13). Catalysed by fructose-bisphosphate aldolase, class I: AB672_11370.
  D-Glyceraldehyde 3-phosphate <=> Glycerone phosphate (R01015, EC 5.3.1.1). Catalysed by triosephosphate isomerase (TIM): AB672_01445.
  D-Fructose 1-phosphate <=> Glycerone phosphate + D-Glyceraldehyde (R02568, EC 4.1.2.13). Catalysed by fructose-bisphosphate aldolase, class I: AB672_11370.
  D-Mannose => D-Mannose 6-phosphate. Protein N(pi)-phospho-L-histidine + D-Mannose <=> Protein histidine + D-Mannose 6-phosphate (R02630, EC 2.7.1.191). Catalysed by mannose PTS system EIIA component: AB672_08420.

The pathway described above: Fructose and mannose metabolism - Xylella taiwanensis
KEGG pathway xtw00051
Class: Metabolism > Carbohydrate metabolism

## Modules complete in this genome
  GDP-Man biosynthesis, Fru-6P => GDP-Man (M01000)
  GDP-6-deoxy-Tal biosynthesis, GDP-Man => GDP-6-deoxy-Tal (M01019)
